Organism: Homo sapiens
Evidence: text mining, prediction, high-throughput screens or automatic expansion of pathway diagrams; not curated as such by hand

Text-mined or predicted regulation:
Transcription factors without a cited paper, each regulates transcription of [this gene product]: CEBPA, CTCF, E2F1, EGR1, ESR1, FOS, FOXA1, GATA2, GATA3, HNF4A, PRDM14, STAT1, TFAP2C [PAZAR, DoRothEA confidence D]

Target: LINC00173
Identifier: Q6ZV60
Protein name: Putative uncharacterized protein encoded by LINC00173